Organism: Thellungiella parvula
Source: TparvulaCyc enzyme list, placed on PMN pathways by enzyme name (computationally predicted pathway/genome database)

Reactions in order:
1. S-adenosyl-L-methionine + (8S)-8-amino-7-oxononanoate <=> S-adenosyl-4-methylsulfanyl-2-oxobutanoate + (7R,8S)-diaminononanoate (EC 2.6.1.62)
   enzyme: 7,8-diaminopelargonic acid synthase, encoded by TP6G19290
2. (7R,8S)-diaminononanoate + CO2 + ATP => dethiobiotin + phosphate + ADP + 3 H+ (EC 6.3.3.3)
   enzyme: dethiobiotin synthetase, encoded by TP6G19290
3. 2 S-adenosyl-L-methionine + a sulfurated [sulfur carrier] + dethiobiotin + 2 reduced [2Fe-2S] ferredoxin => an unsulfurated [sulfur carrier] + biotin + 2 5'-deoxyadenosine + 2 L-methionine + 2 oxidized [2Fe-2S] ferredoxin (EC 2.8.1.6)
   enzyme: biotin synthase, encoded by TP4G25460, TP7G19170, TP7G30130, TP6G03630, TP2G28820

Genes (6): TP6G19290, TP4G25460, TP7G19170, TP7G30130, TP6G03630, TP2G28820

Pathway name: biotin biosynthesis from 8-amino-7-oxononanoate I

Identifier: PWY0-1507
Synonyms: biotin biosynthesis from 7-keto-8-aminopelargonate
Pathway class: Biotin Biosynthesis
Linked pathways: (8S)-8-amino-7-oxononanoate -> 8-amino-7-oxononanoate biosynthesis I; (8S)-8-amino-7-oxononanoate -> 8-amino-7-oxononanoate biosynthesis I
Evidence in the reference record: experimental

Summary (from the reference record of this pathway):
General information: biotin is a water soluble, heterocyclic cofactor for a small number of enzymes that facilitate the transfer of CO2 during carboxylation, decarboxylation and transcarboxylation reactions involved in fatty acid and carbohydrate metabolism [PMID 11706201, 15012185]. The biotin-requiring enzymes identified so far (including acetyl-CoA carboxylase, CPLX-6021, propionyl-CoA carboxylase, and pyruvate carboxylase) play essential roles in cell metabolism [PMID 8676868]. Biotin may also have functions in metabolism other than its mere catalytic role as an enzyme cofactor. It has been shown that biotin also carries out non-catalytic functions in the expression of methylcrotonyl-CoA carboxylase in Arabidopsis biotin-auxotroph mutants, by modulating and regulating gene expression [PMID 12644697]. Biotin biosynthesis is found in plants, bacteria (see BIOTIN-SYNTHESIS-PWY) and certain fungi. Although animals and most fungi cannot synthesize their own biotin, a daily intake is required for normal growth and development [PMID 11322938]. The biotin biosynthetic pathway has been explored in detail in bacteria (BIOTIN-SYNTHESIS-PWY). The ongoing success in sequencing whole genomes from other organisms has provided evidence that the general steps in bacterial biotin synthesis are conserved in plants [PMID 11322938]. About this pathway: The biotin pathway has been investigated using biotin-auxotroph mutants of bacteria and Arabidopsis thaliana. In Arabidopsis it could be shown that two enzymes correspond to certain mutations bio1 which has been shown to encode the biotin biosynthetic enzyme 7, 8-diaminopelargonic acid aminotransferase [PMID 8676868] and bio2 which encodes for the biotin synthase [PMID 8680961]. Biotin synthase is regarded as a key enzyme of the pathway. Despite of extensive studies the catalytic mechanism of this last step remains enigmatic and all the components involved in the reaction are not known yet. The reaction involves the insertion of a sulfur atom between the C 6 and C 9 of the imidazolidone ring of dethiobiotin and requires S-adenosyl-methionine (AdoMet) and a physiological reduction system to assemble the thiophene ring of biotin [PMID 0009501126]. During the reaction a radical species is generated by the reductive cleavage of AdoMet to introduce sulfur into dethiobiotin [PMID 11322938, 12714594]. The source of the sulfur in plants is not yet established but it has been proposed that biotin synthase itself may act as immediate sulfur donor hence proposing that biotin synthase is a reactant as well as a catalyst [PMID 9920791]. However, the biotin synthase activity could be clearly demonstrated in Arabidopsis utilizing the synthase and accessory proteins from E. coli [PMID 11706201]. It has been shown that mitochondrial components are necessary for the function of the enzyme, acting similar to the flavodoxin reduction system found in E. coli. The mitochondrial components identified were adrenodoxin, adrenodoxin reductase and cystein desulfurase (Nfs1) which proved to be essential for the plant biotin synthase reaction and accommodates the cellular location of the enzyme [PMID 12714594]. While the plant pathway is very similar to the bacterial one, a stable intermediate (9-mercaptodethiobiotin) was identified from cell cultures of lavender which differs from the pathway found in bacterial cells [PMID 8223585]. This compound is involved in the last step in biotin biosynthesis. The reaction, catalyzed by biotin synthase, is very complex and not yet fully understood. Furthermore, biotin synthase is the only enzyme of the pathway which has been investigated in plants on the molecular level [PMID 8680961, 9428635, 11706201, 12714594]. The enzyme catalyzing the first committed step of the biotin biosynthesis, i.e. 8-amino-7-oxononanoate synthase (AtbioF) is localised in the cytosol and not in the mitochondrium as is the last enzyme of the pathway biotin synthase. That strongly indicates that this pathway is compartimentalized which is also in contrast to the bacterial variant [PMID 16299174]. This complex spatial organization of biotin metabolism is comparable to the tetrahydrofolate biosynthesis (tetrahydrofolate biosynthesis II), another vitamin synthesized only by plants and microorganisms.
